# Phenylalanine metabolism - Yersinia aleksiciae
KEGG pathway yak00360
Organism: Yersinia aleksiciae (Prokaryotes > Bacteria > Enterobacteria > Yersinia)
Derived from the reference map by orthology, which does not show that the pathway is active here.
Class: Metabolism > Amino acid metabolism

## Reactions
  Phenylpyruvate <=> L-Phenylalanine. L-Phenylalanine + 2-Oxoglutarate <=> Phenylpyruvate + L-Glutamate (R00694, EC 2.6.1.1, 2.6.1.57, 2.6.1.9). Catalysed by aspartate aminotransferase: ACZ76_16615; histidinol-phosphate aminotransferase: ACZ76_01845; aromatic-amino-acid transaminase: ACZ76_07190.
  L-Phenylalanine => N-Acetyl-L-phenylalanine. Acetyl-CoA + L-Phenylalanine <=> CoA + N-Acetyl-L-phenylalanine (R00693, EC 2.3.1.53). Catalysed by L-phenylalanine/L-methionine N-acetyltransferase: ACZ76_08290.
